Organism: Zea mays B97
Source: MaizeGDB_E2P2_B97 E2P2 pathway table (computationally predicted pathway/genome database)

Steps:
1. S-adenosyl-L-methionine + salicylate => methylsalicylate + S-adenosyl-L-homocysteine (EC 2.1.1.274)
   enzyme: salicylate carboxymethyltransferase, encoded by Zm00018ab126740, Zm00018ab160820

Genes (2): Zm00018ab126740, Zm00018ab160820

The pathway described above is: methylsalicylate biosynthesis

Identifier: PWY18C3-22
Pathway class: Salicylate Biosynthesis
Linked pathways: methylsalicylate -> methylsalicylate degradation -> phenylpropanoid volatiles glycoconjugation (tomato); salicylate -> salicylate biosynthesis II
Expected taxonomic range: Magnoliopsida
Expected taxonomic range: Magnoliopsida
References: PMID 9881368, 24692651, 23955880, 26197563, 16222805, 11960742, 20462477, 23383981, 12921438, 8880210, 17810266, 15283665, 17904410, 17916738, 17916698, 19131332, 21311035, 20070566, 20059742

Summary (from the reference record of this pathway):
The organic volatile methylsalicylate is one of the more than 400 identified volatile organic compounds (VOCs) in plants detected so far [PMID 9881368] which play important roles in defining taste and aroma in fruits such as tomato [PMID 24692651]. But VOCs also represent compounds involved in plant defense through luring predators to plants preyed on by pests [PMID 23955880, 26197563, 16222805] and reproductive biology by attracting pollinators [PMID 11960742, 20462477, 23383981, 12921438]. Although hundreds of VOCs have been found in tomato, methylsalicylate belongs to the few aroma and flavor forming volatile compounds which are above the range of olfactory threshold perceivable by humans. Methylsalicylate is the principal compound (98%) found in essential oil of the perennial plant wintergreen (Gaultheria procumbens) and has been frequently used as food and medicinal additive claimed to have contributed to a drop in cardiovascular mortality in the United States. On the other side, methylsalicylate has also been under investigation because of potential poisoning effects on humans [PMID 8880210]. The catalyzing enzyme, i.e. salicylate 1-O-methyltransferase has been first characterized from Clarkia breweri which is also a member of a new methyltransferase family referred to as SABATH. Salicylate is known as an hormone that is involved in systemic disease resistant in plants, also referred to as systemic acquired resistance (SAR) [PMID 17810266, 15283665, 17904410] but growing evidence points to methylsalicylate as the transmitted signal [PMID 17916738, 17916698, 19131332, 21311035]. However, in order to initiate SAR methylsalicylate must be converted back to salicylate at the target location because in many cases O-methylester of plant hormones have been shown to be ineffective (see methylsalicylate degradation). In tomato, a cDNA encoding a salicylate O-methyltransferase (SAMT1) has been identified, cloned and expressed in E. coli and subsequently subjected to biochemical assays to determine catalytic properties of the enzyme [PMID 20070566]. It could be demonstrated that the SAMT1 encoded protein was very specific for salicylate forming methylsalicylate, hence acting as a salicylate 1-O-methyltransferase. This finding was confirmed by in vivo experiments with sense and antisense transgenic plants either producing significantly more methylsalicylate than control plants or significantly less of the methylsalicylate product [PMID 20070566]. In addition, silencing SAMT1 resulted in a higher infection rate by spider mites (Tetranychus urticae) in tomato because this plant pest became virtually undetectable for their predators. The switching-off of SAMT1 also made tomato plants more prone towards the root fungus Fusarium oxysporum indicating that SAMT1 and its encoded enzyme is able to interfere with direct and indirect plant defense reactions [PMID 20059742].
